Organism: Candidatus Francisella endociliophora. Proteins placed by automatic annotation (unreviewed entries).

Sub-pathway: L-tryptophan from chorismate
Step 1 of 5: anthranilate synthase (EC 4.1.3.27). Genes: LO80_05995 (A0A097EPR3)
  chorismate + L-glutamine = anthranilate + pyruvate + L-glutamate + H(+) [RHEA:21732]
Step 2 of 5: anthranilate phosphoribosyltransferase (EC 2.4.2.18). Genes: trpD (LO80_06005, A0A097EPR6)
  N-(5-phospho-beta-D-ribosyl)anthranilate + diphosphate = 5-phospho-alpha-D-ribose 1-diphosphate + anthranilate [RHEA:11768]
Step 4 of 5: indole-3-glycerol-phosphate synthase (EC 4.1.1.48); phosphoribosylanthranilate isomerase (EC 5.3.1.24). Genes: trpC (LO80_06030, A0A097EPR4)
  1-(2-carboxyphenylamino)-1-deoxy-D-ribulose 5-phosphate + H(+) = (1S,2R)-1-C-(indol-3-yl)glycerol 3-phosphate + CO2 + H2O [RHEA:23476]
  N-(5-phospho-beta-D-ribosyl)anthranilate = 1-(2-carboxyphenylamino)-1-deoxy-D-ribulose 5-phosphate [RHEA:21540]
Step 5 of 5: tryptophan synthase (EC 4.2.1.20). Genes: trpB (LO80_06365, A0A097EPX8), trpA (LO80_06360, A0A097EQ04)
  (1S,2R)-1-C-(indol-3-yl)glycerol 3-phosphate + L-serine = D-glyceraldehyde 3-phosphate + L-tryptophan + H2O [RHEA:10532]

Pathway: L-tryptophan biosynthesis (amino-acid biosynthesis) in Candidatus Francisella endociliophora.
